Pentose phosphate pathway in Cupriavidus pinatubonensis (strain JMP134 / LMG 1197)
Subsystem of Path2Models BMID000000141901, a genome-scale metabolic model of Cupriavidus pinatubonensis (strain JMP134 / LMG 1197). It holds 25 reactions and 59 genes.
The model assigns no subsystems; reactions are grouped by the KEGG pathway of their KEGG reaction, so a group may be only a fragment of its pathway. Arrows are two-way because the pipeline did not curate directions.

reaction | equation | compartment | EC | gene rule | PMID
MNXR2184_i: D-fructose-1,6-bisphosphate D-glyceraldehyde-3-phosphate-lyase (glycerone-phosphate-forming) | D-fructofuranose 1,6-bisphosphate(4-) <-> D-glyceraldehyde 3-phosphate + glycerone phosphate | intracellular | 4.1.2.13 | Reut_A0557 or Reut_B4512 or MetaCyc_GIW3_863_MONOMER or MetaCyc_GIW3_900_MONOMER or MetaCyc_GIW3_1442_MONOMER or MetaCyc_GIW3_4588_MONOMER or MetaCyc_GIW3_561_MONOMER | -
MNXR1488_i: 2-dehydro-3-deoxy-D-gluconate-6-phosphate D-glyceraldehyde-3-phosphate-lyase | pyruvate + D-glyceraldehyde 3-phosphate <-> 2-dehydro-3-deoxy-6-phosphonato-D-gluconate(3-) | intracellular | 4.1.2.-, 4.1.2.14 | Reut_B4024 or MetaCyc_GIW3_4100_MONOMER | -
MNXR1485_i: ATP:2-dehydro-3-deoxy-D-gluconate 6-phosphotransferase | H(+) + 2-dehydro-3-deoxy-6-phosphonato-D-gluconate(3-) + ADP <-> ATP + 2-dehydro-3-deoxy-D-gluconate | intracellular | 2.7.1.45 | Reut_B4023 | -
MNXR1874_i: 6-Phospho-D-gluconate hydro-lyase(2-dehydro-3-deoxy-6-phospho-D-gluconate-forming) | H2O + 2-dehydro-3-deoxy-6-phosphonato-D-gluconate(3-) <-> 6-phosphonatooxy-D-gluconate | intracellular | 4.2.1.12 | Reut_A1081 or Reut_B5330 or MetaCyc_GIW3_5407_MONOMER or MetaCyc_GIW3_1089_MONOMER | -
MNXR4190_i: 6-Phospho-D-glucono-1,5-lactone lactonohydrolase | H2O + 6-O-phosphono-D-glucono-1,5-lactone <-> H(+) + 6-phosphonatooxy-D-gluconate | intracellular | 3.1.1.31 | Reut_B4086 or Reut_B5328 or MetaCyc_GIW3_4162_MONOMER or MetaCyc_GIW3_5405_MONOMER | -
MNXR2794_i: ATP:D-Gluconate 6-phosphotransferase | H(+) + 6-phosphonatooxy-D-gluconate + ADP <-> ATP + D-gluconate | intracellular | 2.7.1.12 | Reut_A1082 or MetaCyc_GIW3_1090_MONOMER | -
MNXR5689_i: D-Glucono-1,5-lactone lactonohydrolase | H2O + D-glucono-1,5-lactone <-> H(+) + D-gluconate | intracellular | 3.1.1.17 | Reut_B4613 or MetaCyc_GIW3_4689_MONOMER | -
MNXR6884_i: D-gluconate:NADP+ 2-oxidoreductase | H(+) + 2-dehydro-D-gluconate + NADPH <-> D-gluconate + NADP(+) | intracellular | 1.1.1.215 | MetaCyc_GIW3_2319_MONOMER | -
MNXR2456_i: D-glucose-6-phosphate:NADP+ 1-oxidoreductase | H(+) + 6-O-phosphono-D-glucono-1,5-lactone + NADPH <-> NADP(+) + beta-D-glucose 6-phosphate(2-) | intracellular | 1.1.1.49 | Reut_A1650 or Reut_B5329 or MetaCyc_GIW3_5406_MONOMER or MetaCyc_GIW3_1667_MONOMER | -
MNXR6501_i: alpha-D-Glucose 6-phosphate ketol-isomerase | alpha-D-glucose 6-phosphate(2-) <-> beta-D-glucose 6-phosphate(2-) | intracellular | 5.1.3.15, 5.3.1.9 | Reut_A1386 or Reut_A1649 | -
MNXR2793_i: 6-phospho-D-gluconate:NADP+ 2-oxidoreductase (decarboxylating) | CO(2) + D-ribulose 5-phosphate(2-) + NADPH <-> 6-phosphonatooxy-D-gluconate + NADP(+) | intracellular | 1.1.1.-, 1.1.1.44 | MetaCyc_GIW3_4018_MONOMER or MetaCyc_GIW3_5500_MONOMER or MetaCyc_GIW3_5609_MONOMER or MetaCyc_GIW3_152_MONOMER or MetaCyc_GIW3_899_MONOMER | -
MNXR6972_i: D-glyceraldehyde 3-phosphate:NADP+ oxidoreductase | H2O + NADP(+) + D-glyceraldehyde 3-phosphate <-> 2 H(+) + 3-phospho-D-glycerate + NADPH | intracellular | 1.2.1.9 | MetaCyc_GIW3_5072_MONOMER or MetaCyc_GIW3_1819_MONOMER | -
MNXR56324_i: Sedoheptulose-7-phosphate:D-glyceraldehyde-3-phosphate glycolaldehyde transferase | sedoheptulose 7-phosphate(2-) + D-glyceraldehyde 3-phosphate <-> D-xylulose 5-phosphate(2-) + D-ribose 5-phosphate | intracellular | 2.2.1.1 | Reut_A2841 or Reut_B4777 or Reut_B4778 or MetaCyc_GIW3_4853_MONOMER or MetaCyc_GIW3_5054_MONOMER or MetaCyc_GIW3_5628_MONOMER or MetaCyc_GIW3_4854_MONOMER or MetaCyc_GIW3_2888_MONOMER | -
MNXR55861_i: ATP:D-ribose-5-phosphate diphosphotransferase | H(+) + AMP + 5-phosphoribosyl diphosphate <-> ATP + D-ribose 5-phosphate | intracellular | 2.7.6.1 | Reut_A0342 or MetaCyc_GIW3_343_MONOMER | -
MNXR55894_i: D-ribose-5-phosphate aldose-ketose-isomerase | D-ribulose 5-phosphate(2-) <-> D-ribose 5-phosphate | intracellular | 5.3.1.20, 5.3.1.6 | Reut_A2068 or MetaCyc_GIW3_2090_MONOMER | -
MNXR55844_i: D-Ribose 1,5-phosphomutase | alpha-D-ribose 1-phosphate(2-) <-> D-ribose 5-phosphate | intracellular | 5.4.2.2, 5.4.2.7 | Reut_A0745 | -
MNXR4653_i: D-Ribulose-5-phosphate 3-epimerase | D-xylulose 5-phosphate(2-) <-> D-ribulose 5-phosphate(2-) | intracellular | 5.1.3.1 | Reut_A3021 or MetaCyc_GIW3_3074_MONOMER | -
MNXR35646_i: D-Fructose 6-phosphate:D-glyceraldehyde-3-phosphate glycolaldehyde transferase | D-xylulose 5-phosphate(2-) + D-erythrose 4-phosphate(2-) <-> D-glyceraldehyde 3-phosphate + beta-D-fructofuranose 6-phosphate(2-) | intracellular | 2.2.1.1 | Reut_A2841 or Reut_B4777 or Reut_B4778 or MetaCyc_GIW3_4853_MONOMER or MetaCyc_GIW3_5054_MONOMER or MetaCyc_GIW3_5628_MONOMER or MetaCyc_GIW3_4854_MONOMER or MetaCyc_GIW3_2888_MONOMER | -
MNXR35645_i: sedoheptulose-7-phosphate:D-glyceraldehyde-3-phosphate glyceronetransferase | D-erythrose 4-phosphate(2-) + beta-D-fructofuranose 6-phosphate(2-) <-> sedoheptulose 7-phosphate(2-) + D-glyceraldehyde 3-phosphate | intracellular | 2.2.1.2 | Reut_A2069 or MetaCyc_GIW3_2091_MONOMER | -
MNXR39683_i: D-Fructose-1,6-bisphosphate 1-phosphohydrolase | H2O + D-fructofuranose 1,6-bisphosphate(4-) <-> beta-D-fructofuranose 6-phosphate(2-) + phosphate | intracellular | 3.1.3.11 | Reut_A2444 or MetaCyc_GIW3_2484_MONOMER | -
MNXR35757_i: alpha-D-Glucose 6-phosphate ketol-isomerase | beta-D-fructofuranose 6-phosphate(2-) <-> alpha-D-glucose 6-phosphate(2-) | intracellular | 5.3.1.9 | Reut_A1386 or Reut_A1649 or MetaCyc_GIW3_1403_MONOMER or MetaCyc_GIW3_1666_MONOMER | -
MNXR39694_i: ATP:D-fructose-6-phosphate 1-phosphotransferase | H(+) + D-fructofuranose 1,6-bisphosphate(4-) + ADP <-> ATP + beta-D-fructofuranose 6-phosphate(2-) | intracellular | 2.7.1.11 | Reut_A2444 | -
MNXR39702_i: ADP:D-fructose-6-phosphate 1-phosphotransferase | H(+) + AMP + D-fructofuranose 1,6-bisphosphate(4-) <-> ADP + beta-D-fructofuranose 6-phosphate(2-) | intracellular | 2.7.1.146 | Reut_A2444 | -
MNXR55872_i: ATP:ribose-1,5-bisphosphate phosphotransferase | 5-phosphoribosyl diphosphate + ADP <-> ATP + alpha-D-ribose 1,5-bisphosphate | intracellular | 2.7.4.23 | Reut_B4182 | -
MNXR2757_i: ATP:(R)-glycerate 2-phosphotransferase | H(+) + 2-phospho-D-glycerate + ADP <-> D-glycerate + ATP | intracellular | 2.7.1.165, 2.7.1.31 | MetaCyc_GIW3_3358_MONOMER | -

Genes: Reut_A0557, Reut_B4512, MetaCyc_GIW3_863_MONOMER, MetaCyc_GIW3_900_MONOMER, MetaCyc_GIW3_1442_MONOMER, MetaCyc_GIW3_4588_MONOMER, MetaCyc_GIW3_561_MONOMER, Reut_A2444, MetaCyc_GIW3_2484_MONOMER, Reut_A1386, Reut_A1649, MetaCyc_GIW3_1403_MONOMER, MetaCyc_GIW3_1666_MONOMER, Reut_B4182, Reut_B4024, MetaCyc_GIW3_4100_MONOMER, Reut_A0342, MetaCyc_GIW3_343_MONOMER, Reut_A2841, Reut_B4777, Reut_B4778, MetaCyc_GIW3_4853_MONOMER, MetaCyc_GIW3_5054_MONOMER, MetaCyc_GIW3_5628_MONOMER, MetaCyc_GIW3_4854_MONOMER, MetaCyc_GIW3_2888_MONOMER, Reut_A2068, MetaCyc_GIW3_2090_MONOMER, Reut_A3021, MetaCyc_GIW3_3074_MONOMER, Reut_B4086, Reut_B5328, MetaCyc_GIW3_4162_MONOMER, MetaCyc_GIW3_5405_MONOMER, Reut_A1650, Reut_B5329, MetaCyc_GIW3_5406_MONOMER, MetaCyc_GIW3_1667_MONOMER, Reut_B4023, Reut_A1081, Reut_B5330, MetaCyc_GIW3_5407_MONOMER, MetaCyc_GIW3_1089_MONOMER, Reut_A1082, MetaCyc_GIW3_1090_MONOMER, Reut_B4613, MetaCyc_GIW3_4689_MONOMER, Reut_A2069, MetaCyc_GIW3_2091_MONOMER, Reut_A0745, MetaCyc_GIW3_3358_MONOMER, MetaCyc_GIW3_4018_MONOMER, MetaCyc_GIW3_5500_MONOMER, MetaCyc_GIW3_5609_MONOMER, MetaCyc_GIW3_152_MONOMER, MetaCyc_GIW3_899_MONOMER, MetaCyc_GIW3_2319_MONOMER, MetaCyc_GIW3_5072_MONOMER, MetaCyc_GIW3_1819_MONOMER